Organism: Thiospirochaeta perfilievii P, genome GCF_008329945.1 (Spirochaetota); 2 of 6 orthologous groups of one pathway present.

- PpsA, Phosphoenolpyruvate synthase/pyruvate phosphate dikinase (COG0574; EC 2.7.9.1;EC 2.7.9.2): EW093_RS03625 (WP_149567084.1, 884 aa), EW093_RS11510 (WP_149568552.1, 1521 aa)
  pyruvate + phosphate + ATP = phosphoenolpyruvate + AMP + diphosphate + H(+); pyruvate + ATP + H2O = phosphoenolpyruvate + AMP + phosphate + 2 H(+)
- FbpC, Fructose-1,6-bisphosphatase (COG3855; EC 3.1.3.11): EW093_RS05215 (WP_149567381.1, 655 aa)
  beta-D-fructose 1,6-bisphosphate + H2O = beta-D-fructose 6-phosphate + phosphate
Not found in this genome: PckA (COG1866), PckG (COG1274), Fbp (COG0158), SuhB (COG0483)

Pathway or system: Gluconeogenesis.
